NADPH repair (eukaryotes)

Organism: Camellia sinensis
Source: TeaCyc enzyme list, placed on PMN pathways by enzyme name (computationally predicted pathway/genome database)

Reaction steps:
1. NADPH + H2O => (S)-NADPHX (RXN-20457; spontaneous)
   follows step 2
2. ATP + (S)-NADPHX => NADPH + ADP + phosphate + H+ (EC 4.2.1.93; RXN-13139)
   enzyme: ATP-dependent NADPH-hydrate dehydratase, encoded by CSS0000312, CSS0017868
   follows step 4
3. NADPH + H2O => (R)-NADPHX (RXN-20456; spontaneous)
4. (R)-NADPHX => (S)-NADPHX (EC 5.1.99.6; RXN-13142)
   enzyme: NADPHX epimerase, encoded by CSS0025013, CSS0005277, CSS0007986, CSS0010132, CSS0037453, CSS0017284

Genes (8): CSS0000312, CSS0017868, CSS0025013, CSS0005277, CSS0007986, CSS0010132, CSS0037453, CSS0017284

Identifier: PWY-8137
Pathway class: Generation of Precursor Metabolites and Energy
Expected taxonomic range: Eukaryota
References: PMID 21994945

Summary (from the reference record of this pathway):
NADPHX is a hydrated form of NADPH, where the hydroxyl group is attached at position 6 of the nicotinamide moiety. NAD(P)H spontaneously hydrates to both the (6S)- and (6R)- isomers. NADHX and NADPHX are inhibitors of several dehydrogenases [PMID 9851831] and it is thus important to eliminate them. This is achieved in eukaryotes by the combined action of two enzymes: EC 4.2.1.93, converts (S)-NADPHX back to NADPH at the expense of ATP. Since both (S)-NADPHX and (R)-NADPHX are formed, but the dehydratase can only dehydrate the S-form, a second enzyme, EC 5.1.99.6, epimerizes the R form to a 60:40 ratio of S/R forms [PMID 21994945]. In prokaryotes the two activities are catalyzed by a single bifunctional enzyme. The dehydratase activity of the prokaryotic enzyme is ADP-dependent, unlike the ATP-dependent eukaryotic enzyme [PMID 21994945] (see NADPH repair (prokaryotes)).
